Molybdopterin biosynthesis in Thalictrum thalictroides

Class: Cofactor biosynthesis. Proteins placed by automatic annotation (unreviewed entries).

Member: molybdopterin synthase (EC 2.8.1.12). Genes: FRX31_027236 (A0A7J6VG46)
  2 [molybdopterin-synthase sulfur-carrier protein]-C-terminal-Gly-aminoethanethioate + cyclic pyranopterin phosphate + H2O = molybdopterin + 2 [molybdopterin-synthase sulfur-carrier protein]-C-terminal Gly-Gly + 2 H(+) [RHEA:26333]
Member: molybdopterin molybdotransferase (EC 2.10.1.1); molybdopterin adenylyltransferase (EC 2.7.7.75). Genes: FRX31_005231 (A0A7J6X667)
  adenylyl-molybdopterin + molybdate = Mo-molybdopterin + AMP + H(+) [RHEA:35047]
  molybdopterin + ATP + H(+) = adenylyl-molybdopterin + diphosphate [RHEA:31331]
Member: cyclic pyranopterin monophosphate synthase (EC 4.6.1.17). Genes: FRX31_018999 (A0A7J6W4I6), FRX31_007670 (A0A7J6WZ96), FRX31_003359 (A0A7J6XDW0)
  (8S)-3',8-cyclo-7,8-dihydroguanosine 5'-triphosphate = cyclic pyranopterin phosphate + diphosphate [RHEA:49580]
Other members. Genes: FRX31_012530 (A0A7J6WLN1)
